Polyprenyl Metabolism in Mycobacterium szulgai DSM 44166
Subsystem of EMBL GEMs Mycobacterium szulgai DSM 44166, a genome-scale metabolic model of Mycobacterium szulgai DSM 44166. It holds 4 reactions and 1 gene.
The model file names no subsystems; reactions are grouped by the subsystem or pathway that their identifiers have in BiGG, VMH, KEGG or MetaCyc, so a group may be only a fragment of its pathway.

1. DCPDPS
   Farnesyl diphosphate + 7 Isopentenyl diphosphate => 7 Diphosphate + (E,E,E,E,E,E,E,Z,Z) Decaprenyl diphosphate  (cytosol)

2. UDPDPS2
   Isopentenyl diphosphate + (E,E,E,E,E,E,E,Z,Z) Decaprenyl diphosphate => Diphosphate + Undecaprenyl diphosphate  (cytosol)
   Genes: WP_085668872.1

3. Decaprenyl synthase, EC 2.5.1.91
   Farnesyl diphosphate + 7 Isopentenyl diphosphate => 7 Diphosphate + All trans Decaprenyl diphosphate  (cytosol)

4. Undecaprenyl-diphosphate synthase
   Isopentenyl diphosphate + All trans Decaprenyl diphosphate => Diphosphate + Undecaprenyl diphosphate  (cytosol)
   Genes: WP_085668872.1